Cornified envelope formation - Sphaerodactylus townsendi (Townsend's least gecko)
KEGG pathway stow04382
Organism: Sphaerodactylus townsendi (Townsend's least gecko) (Eukaryotes > Animals > Reptiles > Squamata)
The steps and any description are KEGG's general ones. This genome's genes are matched to them by orthology.
Class: Organismal Systems > Development and regeneration

Interactions and regulation (reference wiring, genes placed by orthology)
- Ultra-long-chain omega-hydroxy fatty acid binds the complex of 125427336 [KRT2] + DSG4/125439304 [DSG2].

Genes
- SPTLC2 (125426575): serine palmitoyltransferase 2 [K00654; EC 2.3.1.50]
- SPTLC1 (125436690): serine palmitoyltransferase 1 [K00654; EC 2.3.1.50]
- SPTLC3 (125440749): serine palmitoyltransferase 3 [K00654; EC 2.3.1.50]
- UGCG (125436804): ceramide glucosyltransferase [K00720; EC 2.4.1.80]
- 125425363: lysosomal acid glucosylceramidase-like [K01201; EC 3.2.1.45]
- 125425365: lysosomal acid glucosylceramidase-like [K01201; EC 3.2.1.45]
- FURIN (125424690): furin [K01349; EC 3.4.21.75]
- CAPN11 (125425756): calpain-11 [K01367; EC 3.4.22.52]
- CAPN1 (125443282): calpain-1 catalytic subunit [K01367; EC 3.4.22.52]
- BLMH (125446045): bleomycin hydrolase isoform X1 [K01372; EC 3.4.22.40]
- 125445557: protein-arginine deiminase type-3-like [K01481; EC 3.5.3.15]
- 125445771: protein-arginine deiminase type-4-like [K01481; EC 3.5.3.15]
- 125445780: LOW QUALITY PROTEIN: protein-arginine deiminase type-2-like [K01481; EC 3.5.3.15]
- 125445985: protein-arginine deiminase type-3-like isoform X1 [K01481; EC 3.5.3.15]
- HAL (125435054): histidine ammonia-lyase [K01745; EC 4.3.1.3]
- PPP2R1A (125434632): serine\/threonine-protein phosphatase 2A 65 kDa regulatory subunit A alpha isoform [K03456]
- PPP2R2B (125428082): serine\/threonine-protein phosphatase 2A 55 kDa regulatory subunit B beta isoform isoform X1 [K04354]
- PPP2R2D (125437757): serine\/threonine-protein phosphatase 2A 55 kDa regulatory subunit B delta isoform isoform X1 [K04354]
- PPP2R2C (125440339): protein phosphatase 2, regulatory subunit B, gamma isoform X1 [K04354]
- PPP2R2A (125442296): serine\/threonine-protein phosphatase 2A 55 kDa regulatory subunit B alpha isoform isoform X1 [K04354]
- 125428416: serine/threonine-protein phosphatase 2A catalytic subunit alpha isoform isoform X1 [K04382; EC 3.1.3.16]
- PPP2CB (125437293): serine/threonine-protein phosphatase 2A catalytic subunit beta isoform [K04382; EC 3.1.3.16]
- KDSR (125439065): 3-ketodihydrosphingosine reductase [K04708; EC 1.1.1.102]
- 125430041: protein-glutamine gamma-glutamyltransferase E-like [K05620; EC 2.3.2.13]
- 125433951: protein-glutamine gamma-glutamyltransferase E-like isoform X1 [K05620; EC 2.3.2.13]
- 125432843: protein-glutamine gamma-glutamyltransferase 5-like [K05622; EC 2.3.2.13]
- ABCA12 (125425839): glucosylceramide transporter ABCA12 [K05646]
- TJP1 (125446163): tight junction protein 1 [K05701]
- CLDN20 (125428402): claudin [K06087]
- 125431303: claudin [K06087]
- 125431304: claudin [K06087]
- CLDN10 (125431783): claudin [K06087]
- CLDN14 (125432221): claudin [K06087]
- CLDN23 (125436761): claudin [K06087]
- 125437794: claudin [K06087]
- CLDN1 (125438204): claudin [K06087]
- CLDN18 (125438391): claudin [K06087]
- CLDN11 (125438640): claudin [K06087]
- 125439977: claudin [K06087]
- CLDN12 (125441120): claudin [K06087]
- CLDN25 (125442052): claudin [K06087]
- CLDN2 (125442964): claudin [K06087]
- CLDN5 (125443106): claudin [K06087]
- CLDN15 (125443994): claudin [K06087]
- 125444889: claudin [K06087]
- 125444890: claudin [K06087]
- CLDN7 (125445241): claudin [K06087]
- CLDN3 (125445429): claudin [K06087]
- 125445762: claudin [K06087]
- CLDN16 (125445763): claudin [K06087]
- CLDN19 (125445786): claudin [K06087]
- 125445917: claudin [K06087]
- CLDN4 (125445918): claudin [K06087]
- 125432304: occludin [K06088]
- OCLN (125437182): occludin [K06088]
- COL4A2 (125435038): LOW QUALITY PROTEIN: collagen alpha-2(IV) chain [K06237]
- COL4A1 (125435045): collagen alpha-1(IV) chain [K06237]
- COL4A4 (125438334): collagen alpha-4(IV) chain [K06237]
- 125438371: collagen alpha-3(IV) chain-like [K06237]
- COL4A6 (125442929): LOW QUALITY PROTEIN: collagen alpha-6(IV) chain [K06237]
- LAMA5 (125433409): LOW QUALITY PROTEIN: laminin subunit alpha-5 [K06240]
- LAMA3 (125439433): laminin subunit alpha-3 [K06240]
- LAMB3 (125433092): laminin subunit beta-3 [K06244]
- LAMC2 (125425026): laminin subunit gamma-2 [K06246]
- ITGA6 (125425972): integrin alpha-6 isoform X1 [K06485]
- ITGB4 (125429564): integrin beta-4 [K06525]
- 125439304: desmoglein 2 [K07597]
- DSG4 (125439292): desmoglein 4 [K07599]
- COL17A1 (125437905): collagen type XVII alpha [K07603]
- 125439394: LOW QUALITY PROTEIN: keratin, type I cytoskeletal 18-like [K07604]
- 125445083: keratin, type I cytoskeletal 19-like [K07604]
- 125445271: keratin, type I cytoskeletal 9-like [K07604]
- 125445272: keratin, type I cytoskeletal 10-like [K07604]
- 125445273: keratin, type I cytoskeletal 19-like [K07604]
- 125427336: keratin, type II cytoskeletal 8-like isoform X1 [K07605]
- PRSS8 (125444551): prostasin isoform X1 [K08664; EC 3.4.21.-]
- ST14 (125442168): suppressor of tumorigenicity 14 protein [K08670; EC 3.4.21.109]
- PCSK6 (125424590): proprotein convertase subtilisin/kexin type 6 isoform X1 [K08672; EC 3.4.21.-]
- EPHX2 (125444313): bifunctional epoxide hydrolase 2 [K08726; EC 3.3.2.10, 3.1.3.76]
- SLC27A1 (125427946): long-chain fatty acid transport protein 1 [K08745; EC 6.2.1.-]
- 125441557: long-chain fatty acid transport protein 4-like [K08745; EC 6.2.1.-]
- JUP (125445125): junction plakoglobin [K10056]
- ELOVL1 (125433068): elongation of very long chain fatty acids protein 1 [K10247; EC 2.3.1.199]
- ELOVL4 (125432126): elongation of very long chain fatty acids protein 4 [K10249; EC 2.3.1.199]
- DSP (125439414): desmoplakin [K10381]
- DST (125432771): dystonin [K10382]
- EVPL (125429098): envoplakin [K10383]
- PPL (125430897): periplakin [K10386]
- PKP1 (125432379): plakophilin 1 [K10387]
- PLEC (125425132): plectin [K10388]
- PPP2R3C (125426486): serine\/threonine-protein phosphatase 2A regulatory subunit B'' subunit gamma isoform X1 [K11583]
- PPP2R3B (125430648): serine\/threonine-protein phosphatase 2A regulatory subunit B'' subunit beta isoform X1 [K11583]
- PPP2R3A (125437886): serine\/threonine-protein phosphatase 2A regulatory subunit B'' subunit alpha isoform X1 [K11583]
- PPP2R5D (125424900): serine\/threonine-protein phosphatase 2A 56 kDa regulatory subunit delta isoform isoform X1 [K11584]
- PPP2R5C (125426379): serine\/threonine-protein phosphatase 2A 56 kDa regulatory subunit gamma isoform [K11584]
- PPP2R5E (125426932): serine\/threonine-protein phosphatase 2A 56 kDa regulatory subunit epsilon isoform isoform X1 [K11584]
- PPP2R5A (125428136): serine\/threonine-protein phosphatase 2A 56 kDa regulatory subunit alpha isoform [K11584]
- PPP2R5B (125442654): serine\/threonine-protein phosphatase 2A 56 kDa regulatory subunit beta isoform [K11584]
- PKP2 (125435824): plakophilin 2 [K12642]
- ABHD5 (125441241): 1-acylglycerol-3-phosphate O-acyltransferase ABHD5 [K13699; EC 2.3.1.51]
- COL7A1 (125429019): collagen type VII alpha [K16628]
- GBA2 (125436517): non-lysosomal glucosylceramidase [K17108; EC 3.2.1.45]
- S100A10 (125445983): protein S100-A10 [K17274]
- 125429351: ultra-long-chain fatty acid omega-hydroxylase isoform X1 [K17731; EC 1.14.14.177]
- 125444427: hydroperoxide isomerase ALOXE3-like [K18684; EC 4.2.1.152, 5.4.4.7]
- 125444768: polyunsaturated fatty acid lipoxygenase ALOX15B-like [K18684; EC 4.2.1.152, 5.4.4.7]
- 125444782: polyunsaturated fatty acid lipoxygenase ALOX15B-like [K18684; EC 4.2.1.152, 5.4.4.7]
- 125445316: hydroperoxide isomerase ALOXE3-like [K18684; EC 4.2.1.152, 5.4.4.7]
- 125439677: protein S100-A12-like [K21128]
- S100A1 (125440330): protein S100-A1 [K23758]
- S100A5 (125440341): protein S100-A5 [K23762]
- 125440040: protein S100-A11/13 [K23765]
- S100A13 (125440321): protein S100-A11/13 [K23765]
- S100A16 (125440277): protein S100-A16 [K23768]
- 125440307: protein S100-A16 [K23768]
- CERS3 (125424565): ceramide synthase 3 [K24622; EC 2.3.1.297, 2.3.1.298]
- SPRR5 (125439064): small proline-rich protein [K28331]
- KAZN (125445718): kazrin [K28344]
- PKP3 (125427170): plakophilin 3 [K28841]
